TF network involved in salinity response

Organism: Vigna radiata
Source: Plant Reactome R-VRA-9766881

Inferred computationally, by protein orthology, from the curated rice pathway; names of forms and residue numbers follow that pathway's proteins.

Part of: Response to salinity

Steps (the source gives no order):

(1) Expression of MPK5
Outputs: MPK5 (LOC106756058)
Location: nucleoplasm

(2) Expression of MPK8
Outputs: MPK8 (LOC106762279)
Location: nucleoplasm

(3) Expression of MPK15
Outputs: Homologues of MPK15
Location: nucleoplasm
Where:
  Homologues of MPK15 = any of MPK15 (LOC106768852), MPK15 (Vradi10g08520)

(4) Expression of OsERF101 (OsRAP2.6)
Outputs: LOC106760268
Location: nucleoplasm

(5) Expression of SNAC2 (OsNAC6)
Outputs: Homologues of SNAC2 (OsNAC6)
Location: nucleoplasm
Activated by: LOC106776583 | sodium chloride
Where:
  Homologues of SNAC2 (OsNAC6) = any of SNAC2 (OsNAC6) (LOC106763992), SNAC2 (OsNAC6) (LOC106762412)

(6) Expression of OsAB15
Outputs: ABI5 (LOC106771598)
Location: nucleoplasm

(7) Expression of OsWRKY13
Outputs: LOC106778551
Location: nucleoplasm

(8) Expression of ACA7
Outputs: ACA7 (LOC106779048)
Location: plasma membrane
Negative regulators: LOC106776583 [nucleoplasm]

(9) Transcription of OsNAC10 in response to salinity
Outputs: Homologues of OsNAC10
Location: nucleoplasm
Where:
  Homologues of OsNAC10 = any of LOC106753244, LOC106766691

(10) Transcription of ONAC131 in response to salinity
Outputs: Homologues of OsNAC10
Location: nucleoplasm
Activated by: Homologues of OsDRAP1 (aka ERF48, OsERF48)
Where:
  Homologues of OsDRAP1 (aka ERF48, OsERF48) = any of LOC106762422, LOC106755694, LOC106766814, Vradi06g07840

(11) Expression of NAC39 in response to drought and salinity
Outputs: Homologues of NAC39
Location: nucleoplasm
Where:
  Homologues of NAC39 = any of LOC106759006, LOC106768379

Participating genes (19): LOC106753244, LOC106755694, LOC106756058, LOC106759006, LOC106760268, LOC106762279, LOC106762412, LOC106762422, LOC106763992, LOC106766691, LOC106766814, LOC106768379, LOC106768852, LOC106771598, LOC106776583, LOC106778551, LOC106779048, Vradi06g07840, Vradi10g08520